Pathway: Arginine and proline metabolism - Pseudoalteromonas agarivorans
KEGG pathway paga00330
Organism: Pseudoalteromonas agarivorans (Prokaryotes > Bacteria > other Gammaproteobacteria > Pseudoalteromonas)
Projected from a reference pathway through KEGG orthologs, so not all of it need apply to this organism.
Class: Metabolism > Amino acid metabolism

Polyamine biosynthesis, arginine => agmatine => putrescine => spermidine (module M00133, complete in this genome)
(1) L-Arginine => Agmatine. L-Arginine <=> Agmatine + CO2 (R00566, EC 4.1.1.19). Catalysed by arginine decarboxylase: speA (PAGA_a1364), speA (PAGA_a3675).
(2) Agmatine => Putrescine. Agmatine + H2O <=> Putrescine + Urea (R01157, EC 3.5.3.11). Catalysed by agmatinase: speB (PAGA_a1365), speB (PAGA_b0646).
(3) New starting compound: S-Adenosyl-L-methionine => S-Adenosylmethioninamine. S-Adenosyl-L-methionine + H+ <=> S-Adenosylmethioninamine + CO2 (R00178, EC 4.1.1.50). Catalysed by S-adenosylmethionine decarboxylase: speD (PAGA_a0280).
(4) S-Adenosylmethioninamine + Putrescine => Spermidine. S-Adenosylmethioninamine + Putrescine <=> 5'-Methylthioadenosine + Spermidine (R01920, EC 2.5.1.16). Catalysed by spermidine synthase: speE (PAGA_a0048), PAGA_a0217, speE (PAGA_a3676), speE (PAGA_b0074).

Proline biosynthesis, glutamate => proline (module M00015, complete in this genome)
(1) L-Glutamate => L-Glutamyl 5-phosphate. ATP + L-Glutamate <=> ADP + L-Glutamyl 5-phosphate (R00239, EC 2.7.2.11). Catalysed by glutamate 5-kinase: proB (PAGA_a0805), proB (PAGA_a3557).
(2) L-Glutamyl 5-phosphate => L-Glutamate 5-semialdehyde. L-Glutamate 5-semialdehyde + Orthophosphate + NADP+ <=> L-Glutamyl 5-phosphate + NADPH + H+ (R03313, EC 1.2.1.41). Catalysed by glutamate-5-semialdehyde dehydrogenase: proA (PAGA_a3556).
(3) L-Glutamate 5-semialdehyde <=> (S)-1-Pyrroline-5-carboxylate. L-Glutamate 5-semialdehyde <=> (S)-1-Pyrroline-5-carboxylate + H2O (R03314). Non-enzymatic.
(4) (S)-1-Pyrroline-5-carboxylate <=> L-Proline. L-Proline + NADP+ <=> (S)-1-Pyrroline-5-carboxylate + NADPH + H+ (R01251, EC 1.5.1.2). Catalysed by pyrroline-5-carboxylate reductase: proC (PAGA_a0639).

Proline degradation, proline => glutamate (module M00970, complete in this genome)
(1) L-Proline => (S)-1-Pyrroline-5-carboxylate. L-Proline + Quinone <=> (S)-1-Pyrroline-5-carboxylate + Hydroquinone (R01253, EC 1.5.5.2). Catalysed by RHH-type transcriptional regulator, proline utilization regulon repressor / proline dehydrogenase / delta 1-pyrroline-5-carboxylate dehydrogenase: putA (PAGA_a2892).
(2) (S)-1-Pyrroline-5-carboxylate <=> L-Glutamate 5-semialdehyde. L-Glutamate 5-semialdehyde <=> (S)-1-Pyrroline-5-carboxylate + H2O (R03314). Non-enzymatic.
(3) L-Glutamate 5-semialdehyde => L-Glutamate. L-Glutamate 5-semialdehyde + NADP+ + H2O <=> L-Glutamate + NADPH + H+ (R13148, EC 1.2.1.88). Catalysed by RHH-type transcriptional regulator, proline utilization regulon repressor / proline dehydrogenase / delta 1-pyrroline-5-carboxylate dehydrogenase: putA.

Arginine succinyltransferase pathway, arginine => glutamate (module M00879, partly present)
(1) L-Arginine => N2-Succinyl-L-arginine. Succinyl-CoA + L-Arginine <=> CoA + N2-Succinyl-L-arginine (R00832, EC 2.3.1.109). Catalysed by arginine N-succinyltransferase: astA (PAGA_a0276), astA (PAGA_b0798).
(2) N2-Succinyl-L-arginine => N2-Succinyl-L-ornithine. N2-Succinyl-L-arginine + 2 H2O <=> N2-Succinyl-L-ornithine + CO2 + 2 Ammonia (R04189, EC 3.5.3.23). Catalysed by succinylarginine dihydrolase: astB (PAGA_b0274).
(3) N2-Succinyl-L-ornithine => N-Succinyl-L-glutamate 5-semialdehyde. Reaction R04217. No gene is listed for this step.
(4) N-Succinyl-L-glutamate 5-semialdehyde => N-Succinyl-L-glutamate. N-Succinyl-L-glutamate 5-semialdehyde + NAD+ + H2O <=> N-Succinyl-L-glutamate + NADH + H+ (R05049, EC 1.2.1.71). Catalysed by succinylglutamic semialdehyde dehydrogenase: astD (PAGA_a0277), astD (PAGA_b0797).
(5) N-Succinyl-L-glutamate => L-Glutamate. N-Succinyl-L-glutamate + H2O <=> L-Glutamate + Succinate (R00411, EC 3.5.1.96). Catalysed by succinylglutamate desuccinylase: astE (PAGA_a1865).

Further reactions
* (S)-1-Pyrroline-5-carboxylate <=> L-Proline. L-Proline + NAD+ <=> (S)-1-Pyrroline-5-carboxylate + NADH + H+ (R01248, EC 1.5.1.2). Catalysed by pyrroline-5-carboxylate reductase: proC.
* L-Ornithine => Putrescine. L-Ornithine <=> Putrescine + CO2 (R00670, EC 4.1.1.17). Catalysed by ornithine decarboxylase: speC (PAGA_b0793).
* 4-Guanidinobutanamide => 4-Guanidinobutanoate. 4-Guanidinobutanamide + H2O <=> 4-Guanidinobutanoate + Ammonia (R03180, EC 3.5.1.4). Catalysed by amidase: PAGA_b0402.
* N-Carbamoylputrescine => Putrescine. N-Carbamoylputrescine + H2O <=> Putrescine + CO2 + Ammonia (R01152, EC 3.5.1.53). Catalysed by N-carbamoylputrescine amidase: aguB (PAGA_a2322).
* Putrescine => N-Acetylputrescine. Acetyl-CoA + Putrescine <=> CoA + N-Acetylputrescine (R01154, EC 2.3.1.57). Catalysed by diamine N-acetyltransferase: speG (PAGA_b0041).
* L-Glutamate 5-semialdehyde => L-Glutamate. L-Glutamate 5-semialdehyde + NAD+ + H2O <=> L-Glutamate + NADH + H+ (R00245, EC 1.2.1.88). Catalysed by RHH-type transcriptional regulator, proline utilization regulon repressor / proline dehydrogenase / delta 1-pyrroline-5-carboxylate dehydrogenase: putA.
* (S)-1-Pyrroline-5-carboxylate => L-Glutamate. (S)-1-Pyrroline-5-carboxylate + NAD+ + 2 H2O <=> L-Glutamate + NADH + H+ (R00707, EC 1.2.1.88). Catalysed by RHH-type transcriptional regulator, proline utilization regulon repressor / proline dehydrogenase / delta 1-pyrroline-5-carboxylate dehydrogenase: putA.
* L-1-Pyrroline-3-hydroxy-5-carboxylate => Hydroxyproline. Hydroxyproline + NAD+ <=> L-1-Pyrroline-3-hydroxy-5-carboxylate + NADH + H+ (R03291, EC 1.5.1.2). Catalysed by pyrroline-5-carboxylate reductase: proC.
* L-1-Pyrroline-3-hydroxy-5-carboxylate => Hydroxyproline. Hydroxyproline + NADP+ <=> L-1-Pyrroline-3-hydroxy-5-carboxylate + NADPH + H+ (R03293, EC 1.5.1.2). Catalysed by pyrroline-5-carboxylate reductase: proC.
* L-4-Hydroxyglutamate semialdehyde => L-erythro-4-Hydroxyglutamate. L-erythro-4-Hydroxyglutamate + NADH + H+ <=> L-4-Hydroxyglutamate semialdehyde + NAD+ + H2O (R05051, EC 1.2.1.88). Catalysed by RHH-type transcriptional regulator, proline utilization regulon repressor / proline dehydrogenase / delta 1-pyrroline-5-carboxylate dehydrogenase: putA.
* L-erythro-4-Hydroxyglutamate => (4R)-4-Hydroxy-2-oxoglutarate. L-erythro-4-Hydroxyglutamate + 2-Oxoglutarate <=> (4R)-4-Hydroxy-2-oxoglutarate + L-Glutamate (R05052, EC 2.6.1.1). Catalysed by aspartate aminotransferase: aspC (PAGA_a2671).
* L-1-Pyrroline-3-hydroxy-5-carboxylate => L-erythro-4-Hydroxyglutamate. L-1-Pyrroline-3-hydroxy-5-carboxylate + NAD+ + 2 H2O <=> L-erythro-4-Hydroxyglutamate + NADH + H+ (R04444, EC 1.2.1.88). Catalysed by RHH-type transcriptional regulator, proline utilization regulon repressor / proline dehydrogenase / delta 1-pyrroline-5-carboxylate dehydrogenase: putA.
* L-1-Pyrroline-3-hydroxy-5-carboxylate => L-erythro-4-Hydroxyglutamate. L-1-Pyrroline-3-hydroxy-5-carboxylate + NADP+ + 2 H2O <=> L-erythro-4-Hydroxyglutamate + NADPH + H+ (R04445, EC 1.2.1.88). Catalysed by RHH-type transcriptional regulator, proline utilization regulon repressor / proline dehydrogenase / delta 1-pyrroline-5-carboxylate dehydrogenase: putA.
* L-Ornithine <=> L-Proline. L-Ornithine <=> L-Proline + Ammonia (R00671, EC 4.3.1.12). Catalysed by ornithine cyclodeaminase: ocd (PAGA_b0945).

Modules complete in this genome
* Polyamine biosynthesis, arginine => agmatine => putrescine => spermidine (M00133)
* Proline biosynthesis, glutamate => proline (M00015)
* Proline degradation, proline => glutamate (M00970)
